Vesicle trafficking > ER export trafficking > Coat protein II (COPII) coatomer machinery > coat protein recruiting > small GTPase (Sar1)
Hordeum vulgare, MapMan bin assignment (PLAZA 5.0)

Identifier: 22.1.1.2.1
Parent bin: Vesicle trafficking > ER export trafficking > Coat protein II (COPII) coatomer machinery > coat protein recruiting

Genes assigned to this bin (4):
Horvu_MOREX_3H01G229500, Horvu_MOREX_3H01G277300, Horvu_MOREX_5H01G144500, Horvu_MOREX_7H01G462500
